Fatty acid synthesis in Spirosoma radiotolerans DG5A
Subsystem of EMBL GEMs Spirosoma radiotolerans DG5A, a genome-scale metabolic model of Spirosoma radiotolerans DG5A. It holds 3 reactions and 2 genes.
The model file names no subsystems; reactions are grouped by the subsystem or pathway that their identifiers have in BiGG, VMH, KEGG or MetaCyc, so a group may be only a fragment of its pathway.

1. B-ketoacyl synthetase (octadecanoate) (KAS13), EC 2.3.1.41
   Acetyl-CoA + 23 H+ + 8 Malonyl-CoA + 16 NADPH => 8 CO2 + 9 CoA + 7 H2O + 16 NADP+ + Octadecanoate (n-C18:0)  (cytosol)
   Genes: WP_046578231.1 and WP_046578680.1

2. B-ketoacyl synthetase (n-C18:1) (KAS17)
   Acetyl-CoA + 22 H+ + 8 Malonyl-CoA + 15 NADPH => 8 CO2 + 9 CoA + 7 H2O + 15 NADP+ + Octadecenoate (n-C18:1)  (cytosol)
   Genes: WP_046578231.1 and WP_046578680.1

3. B-ketoacyl synthetase (n-C16:1) (KAS7)
   Acetyl-CoA + 19 H+ + 7 Malonyl-CoA + 13 NADPH => 7 CO2 + 8 CoA + 6 H2O + Hexadecenoate (n-C16:1) + 13 NADP+  (cytosol)
   Genes: WP_046578231.1 and WP_046578680.1

Genes: WP_046578231.1, WP_046578680.1